L-arginine biosynthesis in Cladophialophora bantiana CBS 173.52

Class: Amino-acid biosynthesis. Proteins placed by automatic annotation (unreviewed entries).

Sub-pathway: L-arginine from L-ornithine and carbamoyl phosphate
Step 3 of 3: argininosuccinate lyase (EC 4.3.2.1). Genes: Z519_12778 (A0A0D2HQ75)
  2-(N(omega)-L-arginino)succinate = fumarate + L-arginine [RHEA:24020]

Sub-pathway: N(2)-acetyl-L-ornithine from L-glutamate
Step 1 of 4: amino-acid N-acetyltransferase (EC 2.3.1.1). Genes: Z519_04184 (A0A0D2IFQ7)
  L-glutamate + acetyl-CoA = N-acetyl-L-glutamate + CoA + H(+) [RHEA:24292]
Step 1 of 4: amino-acid N-acetyltransferase (EC 2.3.1.1); glutamate N-acetyltransferase (EC 2.3.1.35). Genes: Z519_12241 (A0A0D2H8C2)
  L-glutamate + acetyl-CoA = N-acetyl-L-glutamate + CoA + H(+) [RHEA:24292]
  N(2)-acetyl-L-ornithine + L-glutamate = N-acetyl-L-glutamate + L-ornithine [RHEA:15349]

Not placed at a step:
Other members. Genes: Z519_10687 (A0A0D2EEZ8), Z519_01095 (A0A0D2F5Q6), Z519_02099 (A0A0D2HTC4)
